One subsystem of AGORA2 Enterococcus faecalis ERR2221236, a genome-scale metabolic model of Enterococcus faecalis ERR2221236, version 2.01: 5 reactions and 5 genes.

1. Hydroxymethylglutaryl CoA synthase, EC 2.3.3.10
   CoA + H+ + Hydroxymethylglutaryl-CoA <=> Acetoacetyl-CoA + Acetyl-CoA + H2O  (cytosol)
   Genes: ERR2221236.contigs.RAST.CDS.977
   MetaNetX MNXR100660

2. Mevalonate Kinase (ATP) Cytosol
   ATP + (R)-mevalonate => (R)-5-phosphonatomevalonate(3-) + ADP + H+  (cytosol)
   Genes: ERR2221236.contigs.RAST.CDS.416
   MetaNetX MNXR3507

3. Phosphomevalonate Kinase, Cytosol
   (R)-5-phosphonatomevalonate(3-) + ATP => (R)-5-Diphosphomevalonate + ADP  (cytosol)
   Genes: ERR2221236.contigs.RAST.CDS.418
   MetaNetX MNXR69766

4. Diphosphomevalonate Decarboxylase, Cytosol
   (R)-5-Diphosphomevalonate + ATP => ADP + CO2 + Isopentenyl diphosphate + phosphate  (cytosol)
   Genes: ERR2221236.contigs.RAST.CDS.417
   MetaNetX MNXR68753

5. Isopentenyl-Diphosphate D-Isomerase, EC 5.3.3.2
   Isopentenyl diphosphate <=> Dimethylallyl diphosphate  (cytosol)
   Genes: ERR2221236.contigs.RAST.CDS.419
   Rhea 23287; KEGG R01123; MetaNetX MNXR100796

Subsystem: Squalene and cholesterol synthesis